L-isoleucine biosynthesis in Hansenula ciferrii

Class: Amino-acid biosynthesis. Proteins placed by automatic annotation (unreviewed entries).

Sub-pathway: 2-oxobutanoate from L-threonine
Step 1 of 1: threonine ammonia-lyase (EC 4.3.1.19). Genes: ILV1 (BN7_3611, K0KPE1)
  L-threonine = 2-oxobutanoate + NH4(+) [RHEA:22108]

Sub-pathway: L-isoleucine from 2-oxobutanoate
Step 1 of 4: acetolactate synthase (EC 2.2.1.6). Genes: ILV2 (BN7_6387, K0L071)
  2 pyruvate + H(+) = (2S)-2-acetolactate + CO2 [RHEA:25249]
Step 2 of 4: ketol-acid reductoisomerase (NADP(+)) (EC 1.1.1.86); ketol-acid reductoisomerase [NAD(P)(+)] (EC 1.1.1.383). Genes: ILV5 (BN7_3789, K0KGE4)
  (2R)-2,3-dihydroxy-3-methylbutanoate + NADP(+) = (2S)-2-acetolactate + NADPH + H(+) [RHEA:22068]
  (2R,3R)-2,3-dihydroxy-3-methylpentanoate + NADP(+) = (S)-2-ethyl-2-hydroxy-3-oxobutanoate + NADPH + H(+) [RHEA:13493]
Step 3 of 4: dihydroxy-acid dehydratase (EC 4.2.1.9). Genes: BN7_1858 (K0KLV3)
  (2R,3R)-2,3-dihydroxy-3-methylpentanoate = (S)-3-methyl-2-oxopentanoate + H2O [RHEA:27694]
  (2R)-2,3-dihydroxy-3-methylbutanoate = 3-methyl-2-oxobutanoate + H2O [RHEA:24809]

Not placed at a step:
Other members. Genes: BN7_4492 (K0KUS2)
